Nitrogen metabolism in Gossypium klotzschianum

Class: Energy metabolism. Proteins placed by automatic annotation (unreviewed entries).

Member: glutamate synthase (NADH) (EC 1.4.1.14). Genes: Goklo_009597 (A0A7J8V3N7)
  2 L-glutamate + NAD(+) = L-glutamine + 2-oxoglutarate + NADH + H(+) [RHEA:13753]
